Pentose phosphate pathway in unclassified Oscillospiraceae (metagenomic species pangenome msp_1105)
Subsystem of Gut microbiome atlas model msp_1105, a genome-scale metabolic model of unclassified Oscillospiraceae (metagenomic species pangenome msp_1105). It holds 8 reactions.
The model file names no subsystems; reactions are grouped by the subsystem or pathway that their identifiers have in BiGG, VMH, KEGG or MetaCyc, so a group may be only a fragment of its pathway.

- ATP + D-Ribose → ADP + ribose-5-phosphate in the cytosol. ATP:D-ribose 5-phosphotransferase (EC 2.7.1.15), no gene assigned.
- ATP + ribose-5-phosphate → AMP + PRPP in the cytosol. ATP:D-ribose-5-phosphate pyrophosphotransferase (EC 2.7.6.1), no gene assigned.
- ribose-5-phosphate ⇌ D-Ribulose5-phosphate in the cytosol. D-Ribose-5-phosphate ketol-isomerase (EC 5.3.1.6), no gene assigned.
- D-Ribulose5-phosphate ⇌ D-Xylulose5-phosphate in the cytosol. D-Ribulose-5-phosphate 3-epimerase (EC 5.1.3.1), no gene assigned.
- Phosphate + H+ + D-Xylulose5-phosphate → H2O + Glyceraldehyde3-phosphate + Acetylphosphate in the cytosol. D-Xylulose 5-phosphate D-glyceraldehyde-3-phosphate-lyase (EC 4.1.2.9), no gene assigned.
- deoxyribose-5-phosphate ⇌ Acetaldehyde + Glyceraldehyde3-phosphate in the cytosol. 2-Deoxy-D-ribose-5-phosphate acetaldehyde-lyase (EC 4.1.2.4), no gene assigned.
- Glyceraldehyde3-phosphate + Sedoheptulose7-phosphate → ribose-5-phosphate + D-Xylulose5-phosphate in the cytosol. Sedoheptulose-7-phosphate:D-glyceraldehyde-3-phosphate (EC 2.2.1.1), no gene assigned.
- Ribose 1-phosphate ⇌ ribose-5-phosphate in the cytosol. D-Ribose 1,5-phosphomutase (EC 5.4.2.2, 5.4.2.7), no gene assigned.